Pathway: ABC transporters - Juglans regia (English walnut)
KEGG pathway jre02010
Organism: Juglans regia (English walnut) (Eukaryotes > Plants > Eudicots > Walnut family)
Projected from a reference pathway through KEGG orthologs, so not all of it need apply to this organism.
Class: Environmental Information Processing > Membrane transport

Genes
  108989324: ABC transporter [K05643]
  108983285: ABC transporter [K05657]
  108981015: ABC transporter
  108983706: ABC transporter
  108983709: ABC transporter
  108985819: ABC transporter
  108987190: ABC transporter
  108991227: putative multidrug resistance protein [K05658; EC 7.6.2.2]
  108991404: putative ABC transporter
  108992826: ABC transporter
  108993475: LOW QUALITY PROTEIN: putative multidrug resistance protein [K05658; EC 7.6.2.2]
  108994535: ABC transporter
  108998061: ABC transporter
  109000486: ABC transporter
  109000487: ABC transporter
  109003031: ABC transporter
  109004668: ABC transporter
  109004672: ABC transporter
  109005414: ABC transporter
  109005656: ABC transporter
  109007782: ABC transporter
  109008939: ABC transporter
  109010442: ABC transporter
  109019145: ABC transporter
  109021322: ABC transporter
  118343757: ABC transporter
  108989171: ABC transporter
  109003405: ABC transporter
  109008212: ABC transporter [K05674]
